A KEGG organism pathway
Organism: Rhizobium ruizarguesonis (Prokaryotes > Bacteria > Alphaproteobacteria > Rhizobium)
The steps and any description are KEGG's general ones. This genome's genes are matched to them by orthology.

Reaction sequence 1 (genes listed for only part of it):
1) D-Erythrose 4-phosphate <=> 4-Phospho-D-erythronate. Reaction R01825. No gene is listed for this step.
2) 4-Phospho-D-erythronate <=> 2-Oxo-3-hydroxy-4-phosphobutanoate. Reaction R04210. No gene is listed for this step.
3) 2-Oxo-3-hydroxy-4-phosphobutanoate <=> O-Phospho-4-hydroxy-L-threonine. O-Phospho-4-hydroxy-L-threonine + 2-Oxoglutarate <=> 2-Oxo-3-hydroxy-4-phosphobutanoate + L-Glutamate (R05085, EC 2.6.1.52). Catalysed by phosphoserine aminotransferase: J3P73_20455.
4) O-Phospho-4-hydroxy-L-threonine => 2-Amino-3-oxo-4-phosphonooxybutyrate. O-Phospho-4-hydroxy-L-threonine + NAD+ <=> 2-Amino-3-oxo-4-phosphonooxybutyrate + NADH + H+ (R05681, EC 1.1.1.262). Catalysed by 4-hydroxythreonine-4-phosphate dehydrogenase: pdxA (J3P73_08780).
5) 2-Amino-3-oxo-4-phosphonooxybutyrate => 3-Amino-2-oxopropyl phosphate. 2-Amino-3-oxo-4-phosphonooxybutyrate <=> 3-Amino-2-oxopropyl phosphate + CO2 (R07406, EC 1.1.1.262). Catalysed by 4-hydroxythreonine-4-phosphate dehydrogenase: pdxA.
6) 3-Amino-2-oxopropyl phosphate => Pyridoxine phosphate. 3-Amino-2-oxopropyl phosphate + 1-Deoxy-D-xylulose 5-phosphate <=> Pyridoxine phosphate + Orthophosphate + 2 H2O (R05838, EC 2.6.99.2). Catalysed by pyridoxine 5-phosphate synthase: J3P73_16455.
7) Pyridoxine phosphate => Pyridoxal phosphate. Pyridoxine phosphate + Oxygen <=> Hydrogen peroxide + Pyridoxal phosphate (R00278, EC 1.4.3.5). Catalysed by pyridoxamine 5'-phosphate oxidase: pdxH (J3P73_05725), J3P73_06675.

Further reactions:
O-Phospho-4-hydroxy-L-threonine => 4-Hydroxy-L-threonine. O-Phospho-4-hydroxy-L-threonine + H2O <=> 4-Hydroxy-L-threonine + Orthophosphate (R05086, EC 4.2.3.1). Catalysed by threonine synthase: J3P73_05985.
Pyridoxine <=> Pyridoxal. Pyridoxine + NADP+ <=> Pyridoxal + NADPH + H+ (R01708, EC 1.1.1.65). Catalysed by pyridoxine 4-dehydrogenase: J3P73_02680, J3P73_34140.
Pyridoxal => Pyridoxal phosphate. ATP + Pyridoxal <=> ADP + Pyridoxal phosphate (R00174, EC 2.7.1.35). Catalysed by pyridoxine kinase: pdxY (J3P73_24425).
Pyridoxine <=> Pyridoxal. Pyridoxine + Oxygen <=> Pyridoxal + Hydrogen peroxide (R01711, EC 1.4.3.5). Catalysed by pyridoxamine 5'-phosphate oxidase: pdxH, J3P73_06675.
Pyridoxine => Pyridoxine phosphate. ATP + Pyridoxine <=> ADP + Pyridoxine phosphate (R01909, EC 2.7.1.35). Catalysed by pyridoxine kinase: pdxY.
Pyridoxamine phosphate => Pyridoxal phosphate. Pyridoxamine phosphate + H2O + Oxygen <=> Pyridoxal phosphate + Ammonia + Hydrogen peroxide (R00277, EC 1.4.3.5). Catalysed by pyridoxamine 5'-phosphate oxidase: pdxH, J3P73_06675.
Pyridoxamine <=> Pyridoxal. Pyridoxamine + H2O + Oxygen <=> Pyridoxal + Ammonia + Hydrogen peroxide (R01710, EC 1.4.3.5). Catalysed by pyridoxamine 5'-phosphate oxidase: pdxH, J3P73_06675.
Pyridoxamine => Pyridoxamine phosphate. ATP + Pyridoxamine <=> ADP + Pyridoxamine phosphate (R02493, EC 2.7.1.35). Catalysed by pyridoxine kinase: pdxY.

The pathway described above: Vitamin B6 metabolism - Rhizobium ruizarguesonis
KEGG pathway rrg00750
Class: Metabolism > Metabolism of cofactors and vitamins
